Pathway: ABC transporters - Alkalicella caledoniensis
KEGG pathway acae02010
Organism: Alkalicella caledoniensis (Prokaryotes > Bacteria > Clostridia > Alkalicella)
The steps and any description are KEGG's general ones. This genome's genes are matched to them by orthology.
Class: Environmental Information Processing > Membrane transport

Interactions and regulation (reference wiring, genes placed by orthology):
  Orthophosphate is linked to the complex of pstB + pstA + pstC + HYG86_01340 [pstS] (relation type not given).
  Tungstate is linked to the complex of HYG86_13820 [tupC] + HYG86_13825 [tupB] + HYG86_13830 [tupA] (relation type not given).
  Orthophosphoric monoester is linked to the complex of phnC + phnE + HYG86_06265 [phnD] (relation type not given).
  Sodium cation is linked to the complex of HYG86_15020 [natA] + HYG86_15025 [natB]/HYG86_15030 [natB] (relation type not given).
  Spermidine/Putrescine is linked to the complex of HYG86_05620 [potA] + HYG86_05615 [potB] + HYG86_05610 [potC] + HYG86_05605 [potD] (relation type not given).
  Fe3+ is linked to the complex of HYG86_14000 [afuC]/HYG86_03045 [afuC] + HYG86_13995 [afuB]/HYG86_03050 [afuB] + HYG86_13990 [afuA]/HYG86_14005 [afuA]/HYG86_03055 [afuA] (relation type not given).
  Ciprofloxacin/Norfloxacin/Moxifloxacin is linked to the complex of HYG86_03690 [fluoroquinolone transport system ATP-binding protein]/HYG86_03780 [fluoroquinolone transport system ATP-binding protein] + HYG86_03695 [fluoroquinolone transport system permease protein]/HYG86_03775 [fluoroquinolone transport system permease protein] + HYG86_03700 [fluoroquinolone transport system permease protein]/HYG86_03770 [fluoroquinolone transport system permease protein] (relation type not given).
  Maltose/Maltodextrin is linked to HYG86_12210 [msmX] (relation type not given).
  Betaine/Choline/L-Proline is linked to the complex of HYG86_09385 [proV] + HYG86_09380 [proW] + HYG86_09375 [proX] (relation type not given).
  Galactose oligosaccharide/Cyclomaltodextrin/Maltodextrin is linked to the complex of HYG86_12210 [msmX] + HYG86_12205 [ganQ] + HYG86_12200 [ganP] + HYG86_12190 [cycB] (relation type not given).
  L-Valine/L-Leucine/L-Isoleucine is linked to the complex of HYG86_03425 [livF] + HYG86_03430 [livG] + HYG86_03415 [livM] + HYG86_03420 [livH] + HYG86_03435 [livK] (relation type not given).
  Melibiose/Raffinose/Isomaltotriose is linked to HYG86_12210 [msmX] (relation type not given).
  Mannitol/D-Sorbitol is linked to HYG86_12210 [msmX] (relation type not given).
  D-Methionine is linked to the complex of HYG86_12520 [metN] + HYG86_12515 [metI] + HYG86_12505 [metQ] (relation type not given).
  Sucrose/Maltose/alpha,alpha-Trehalose is linked to HYG86_12210 [msmX] (relation type not given).
  Glutathione is linked to the complex of HYG86_06405 [gsiD] + HYG86_06410 [gsiC] + HYG86_06415 [gsiB] (relation type not given).
  Cellobiose is linked to HYG86_12210 [msmX] (relation type not given).
  alpha-1,5-L-Arabinobiose/alpha-1,5-L-Arabinotriose/alpha-1,5-L-Arabinotetraose is linked to HYG86_12210 [msmX] (relation type not given).
  Chitobiose is linked to HYG86_12210 [msmX] (relation type not given).
  D-Glucose/D-Mannose is linked to HYG86_12210 [msmX] (relation type not given).
  Adenosine/Inosine/Uridine is linked to the complex of HYG86_17750 [bmpA] + HYG86_17765 [nupC] + HYG86_17755 [nupA] + HYG86_17760 [nupB] (relation type not given).
  Zinc cation is linked to the complex of HYG86_06820 [znuC] + HYG86_06825 [znuB] + HYG86_06830 [znuA] (relation type not given).
  D-Xylose is linked to the complex of HYG86_04165 [xylG] + HYG86_04160 [xylH] + HYG86_04170 [xylF]/HYG86_04175 [xylF] (relation type not given).
  Cobalt ion is linked to the complex of HYG86_02115 [cbiQ] + HYG86_02120 [cbiM] + HYG86_02110 [cbiO] (relation type not given).
  Nickel is linked to the complex of HYG86_02115 [cbiQ] + HYG86_02120 [cbiM] + HYG86_02110 [cbiO] (relation type not given).
  Biotin is linked to HYG86_06505 [bioY] (relation type not given).
  Biotin is linked to the complex of HYG86_08140 [ecfT] + HYG86_08150 [ecfA1] + HYG86_06505 [bioY] + HYG86_08145 [ecfA2] (relation type not given).

Genes:
  HYG86_13830: substrate-binding domain-containing protein [K05772]
  HYG86_13825: ABC transporter permease [K05773]
  HYG86_13820: ATP-binding cassette domain-containing protein [K06857; EC 7.3.2.6]
  HYG86_13990: ABC transporter substrate-binding protein [K02012]
  HYG86_14005: ABC transporter substrate-binding protein [K02012]
  HYG86_03055: extracellular solute-binding protein [K02012]
  HYG86_13995: iron ABC transporter permease [K02011]
  HYG86_03050: iron ABC transporter permease [K02011]
  HYG86_14000: ABC transporter ATP-binding protein [K02010; EC 7.2.2.7]
  HYG86_03045: ABC transporter ATP-binding protein [K02010; EC 7.2.2.7]
  HYG86_05605: spermidine/putrescine ABC transporter substrate-binding protein [K11069]
  HYG86_05610: ABC transporter permease [K11070]
  HYG86_05615: ABC transporter permease [K11071]
  HYG86_05620: ABC transporter ATP-binding protein [K11072; EC 7.6.2.11]
  HYG86_09375: glycine betaine ABC transporter substrate-binding protein [K02002]
  HYG86_09380: proline/glycine betaine ABC transporter permease [K02001]
  HYG86_09385: glycine betaine/L-proline ABC transporter ATP-binding protein [K02000; EC 7.6.2.9]
  HYG86_12210: ABC transporter ATP-binding protein [K10112; EC 7.5.2.-]
  HYG86_12190: sugar ABC transporter substrate-binding protein [K15770]
  HYG86_12200: ABC transporter permease subunit [K15771]
  HYG86_12205: sugar ABC transporter permease [K15772]
  HYG86_17750: BMP family ABC transporter substrate-binding protein [K07335]
  HYG86_17760: ABC transporter permease [K23535]
  HYG86_17765: ABC transporter permease [K23536]
  HYG86_17755: ABC transporter ATP-binding protein [K23537]
  HYG86_04170: substrate-binding domain-containing protein [K10543]
  HYG86_04175: substrate-binding domain-containing protein [K10543]
  HYG86_04160: sugar ABC transporter permease [K10544]
  HYG86_04165: xylose ABC transporter ATP-binding protein [K10545; EC 7.5.2.10]
  HYG86_01340: phosphate ABC transporter substrate-binding protein [K02040]
  pstC (HYG86_01335): phosphate ABC transporter permease subunit PstC [K02037]
  pstA (HYG86_01330): phosphate ABC transporter permease PstA [K02038]
  pstB (HYG86_01325): phosphate ABC transporter ATP-binding protein [K02036; EC 7.3.2.1]
  HYG86_06265: phosphate/phosphite/phosphonate ABC transporter substrate-binding protein [K02044]
  phnE (HYG86_06275): phosphonate ABC transporter, permease protein PhnE [K02042]
  phnC (HYG86_06270): phosphonate ABC transporter ATP-binding protein [K02041; EC 7.3.2.2]
  HYG86_03435: substrate-binding domain-containing protein [K01999]
  HYG86_03420: branched-chain amino acid ABC transporter permease [K01997]
  HYG86_03415: branched-chain amino acid ABC transporter permease [K01998]
  HYG86_03430: ABC transporter ATP-binding protein [K01995]
  HYG86_03425: ABC transporter ATP-binding protein [K01996]
  HYG86_12505: MetQ/NlpA family ABC transporter substrate-binding protein [K02073]
  HYG86_12515: ABC transporter permease [K02072]
  HYG86_12520: methionine ABC transporter ATP-binding protein [K02071]
  HYG86_06415: glutathione ABC transporter substrate-binding protein [K13889]
  HYG86_06410: ABC transporter permease subunit [K13890]
  HYG86_06405: ABC transporter permease subunit [K13891]
  HYG86_06830: hypothetical protein [K09815]
  HYG86_06825: metal ABC transporter permease [K09816]
  HYG86_06820: ABC transporter ATP-binding protein [K09817; EC 7.2.2.20]
  HYG86_02120: energy-coupling factor ABC transporter permease [K02007]
  HYG86_02115: hypothetical protein [K02008]
  HYG86_02110: energy-coupling factor ABC transporter ATP-binding protein [K02006]
  HYG86_06505: biotin transporter BioY [K03523]
  HYG86_08140: energy-coupling factor transporter transmembrane protein EcfT [K16785]
  HYG86_08150: energy-coupling factor transporter ATPase [K16786; EC 7.-.-.-]
  HYG86_08145: energy-coupling factor transporter ATPase [K16787; EC 7.-.-.-]
  HYG86_15025: ABC transporter permease [K09696]
  HYG86_15030: CPBP family intramembrane metalloprotease [K09696]
  HYG86_15020: ATP-binding cassette domain-containing protein [K09697; EC 7.2.2.4]
  HYG86_03700: ABC transporter permease [K16905]
  HYG86_03770: hypothetical protein [K16905]
  HYG86_03695: ABC transporter permease [K16906]
  HYG86_03775: hypothetical protein [K16906]
  HYG86_03690: ABC transporter ATP-binding protein [K16907; EC 7.6.2.-]
  HYG86_03780: ABC transporter ATP-binding protein [K16907; EC 7.6.2.-]
  HYG86_06495: ABC transporter permease [K09811]
  HYG86_09980: ABC transporter permease [K09811]
  ftsE (HYG86_06500): cell division ATP-binding protein FtsE [K09812]
  ftsE (HYG86_09975): cell division ATP-binding protein FtsE [K09812]
  HYG86_07345: ABC transporter ATP-binding protein [K18889]
  HYG86_02955: ABC transporter ATP-binding protein [K18889]
  HYG86_07340: ABC transporter ATP-binding protein [K18890]
  HYG86_12650: ABC transporter ATP-binding protein [K18890]
  HYG86_02950: ABC transporter ATP-binding protein [K18890]
  HYG86_10060: ABC transporter ATP-binding protein [K18887]
  HYG86_10065: ABC transporter ATP-binding protein [K18888]
  msr (HYG86_05125): Msr family ABC-F type ribosomal protection protein [K18231]
  abc-f (HYG86_12145): ABC-F type ribosomal protection protein [K18231]
